Organism: Oryza sativa ssp. japonica
Source: MapMan bin assignment (PLAZA 5.0)

Genes assigned to this bin (2):
- LOC4326739 (3-methyl-2-oxobutanoate hydroxymethyltransferase 1, mitochondrial-like)
- LOC107275880 (3-methyl-2-oxobutanoate hydroxymethyltransferase 2, mitochondrial)

MapMan bin: Coenzyme metabolism > coenzyme A biosynthesis > pantothenate biosynthesis > ketopantoate hydroxymethyltransferase
Identifier: 7.4.1.1
Parent bin: Coenzyme metabolism > coenzyme A biosynthesis > pantothenate biosynthesis
